Organism: Thiocapsa bogorovii BBS, genome GCF_021228795.1 (Gammaproteobacteria); 6 of 8 orthologous groups of one pathway present.

- Zwf, Glucose-6-phosphate dehydrogenase (COG0364; EC 1.1.1.49): LT988_RS00055 (WP_232408247.1, 504 aa), LT988_RS04450 (WP_232409031.1, 491 aa), LT988_RS22630 (WP_232407764.1, 515 aa), LT988_RS23500 (WP_232407936.1, 514 aa)
- Pgl, 6-phosphogluconolactonase (COG0363; EC 3.1.1.31): LT988_RS06890 (WP_232409465.1, 228 aa)
- Rpe, Ribulose-5-phosphate 3-epimerase (COG0036; EC 5.1.3.1): LT988_RS14225 (WP_232406220.1, 227 aa)
- RpiA, Ribose 5-phosphate isomerase A (COG0120; EC 5.3.1.6): LT988_RS14135 (WP_232406206.1, 219 aa)
- TktA, Transketolase (COG0021; EC 2.2.1.1): LT988_RS08045 (WP_232409657.1, 668 aa), LT988_RS25175 (WP_232408235.1, 706 aa)
- TalB, Transaldolase (COG0176; EC 2.2.1.2): LT988_RS00005 (WP_232408237.1, 233 aa), LT988_RS09470 (WP_232409908.1, 323 aa)
Not found in this genome: Gnd (COG0362), RpiB (COG0698)

Pathway or system: Pentose phosphate pathway.
